PlantSEED subsystem: Pyrimidine de novo biosynthesis

Organism: Zea mays. PlantSEED functional roles with their genes and reactions; genes were assigned by protein similarity to curated Arabidopsis enzymes.

Carbonic anhydrase (EC 4.2.1.1)
  genes: LOC100382491 (GRMZM2G094165_P01), LOC100275493 (GRMZM2G121878_P03)
  H+ + H2CO3 <=> H2O + CO2
Apyrase, ATP-diphosphatase (EC 3.6.1.5)
  genes: LOC100272244 (GRMZM2G131026_P01), LOC103654305 (GRMZM2G006762_P01), LOC103647945 (GRMZM2G003331_P02), LOC100381419 (GRMZM2G085711_P02), GRMZM2G143971_P01, LOC103647994 (GRMZM2G349839_P01), LOC103640688 (GRMZM2G431714_P01), LOC103634608 (GRMZM2G124209_P02)
  H2O + CDP => Phosphate + CMP + H+
  H2O + TTP => Phosphate + H+ + dTDP
  H2O + CTP => Phosphate + H+ + CDP
  H2O + UTP => Phosphate + UDP + H+
  H2O + UDP => Phosphate + H+ + UMP
  H2O + dTDP => Phosphate + H+ + dTMP
Uridine monophosphate/cytidine monophosphate kinase (EC 2.7.4.14)
  genes: LOC100282335 (GRMZM5G801436_P01), LOC100193828 (GRMZM2G149281_P01), LOC100281735 (GRMZM2G141009_P01)
  ATP + UMP <=> ADP + UDP
  ATP + CMP <=> ADP + CDP
Nucleoside diphosphate kinase (EC 2.7.4.6)
  genes: LOC100381602 (GRMZM2G134797_P02), LOC100283790 (GRMZM2G013478_P01), LOC100283855 (GRMZM5G833747_P03), LOC100283650 (GRMZM2G125893_P01), LOC100276315 (GRMZM2G052129_P01)
  ATP + dCDP <=> ADP + dCTP
  ATP + dTDP <=> ADP + TTP
  ATP + GDP <=> ADP + GTP
  ATP + dUDP <=> ADP + dUTP
  ATP + CDP <=> ADP + CTP
  ATP + UDP <=> ADP + UTP
  ATP + dADP <=> ADP + dATP
  ATP + dGDP <=> ADP + dGTP
5'-nucleotidase (EC 3.1.3.5)
  genes: LOC100284093 (GRMZM2G157310_P02), LOC103632103 (GRMZM2G078656_P01), LOC103632103 (GRMZM2G025072_P01), LOC100284704 (GRMZM2G102404_P01), LOC100280755 (GRMZM2G037379_P05)
  H2O + Nicotinamide ribonucleotide <=> Phosphate + N-Ribosylnicotinamide
  H2O + CMP => Phosphate + Cytidine
  H2O + UMP => Phosphate + Uridine
Carbamoyl-phosphate synthase large chain (EC 6.3.5.5)
  genes: LOC103636016 (GRMZM2G700683_P01), LOC103651512 (GRMZM2G061990_P01)
  H2O + 2 ATP + L-Glutamine + H2CO3 <=> 2 ADP + Phosphate + L-Glutamate + 2 H+ + Carbamoylphosphate
Carbamoyl-phosphate synthase small chain (EC 6.3.5.5)
  genes: LOC100193467 (GRMZM2G029573_P03), LOC100273931 (GRMZM2G147450_P01)
  H2O + 2 ATP + L-Glutamine + H2CO3 <=> 2 ADP + Phosphate + L-Glutamate + 2 H+ + Carbamoylphosphate
Aspartate carbamoyltransferase (EC 2.1.3.2)
  genes: LOC100282482 (GRMZM2G080380_P01), LOC100282373 (GRMZM2G101900_P01)
  L-Aspartate + Carbamoylphosphate <=> Phosphate + H+ + N-Carbamoyl-L-aspartate
Dihydroorotase (EC 3.5.2.3)
  genes: LOC100193190 (GRMZM2G021704_P02)
  H2O + S-Dihydroorotate <=> H+ + N-Carbamoyl-L-aspartate
Orotidine 5'-phosphate decarboxylase (EC 4.1.1.23)
  genes: GRMZM2G367026_P01, GRMZM2G109472_P03, GRMZM2G301172_P01
  H+ + Orotidylic acid => CO2 + UMP
Uridine nucleosidase (EC 3.2.2.3)
  genes: LOC100274097 (GRMZM2G085960_P02), LOC542168 (GRMZM2G015344_P01), LOC100282231 (GRMZM2G104999_P02)
  H2O + Uridine => Uracil + beta-D-Ribofuranose
Uracil phosphoribosyltransferase (EC 2.4.2.9)
  genes: LOC100286008 (GRMZM5G816432_P01), LOC100284489 (GRMZM2G059121_P01)
  PPi + UMP <=> Uracil + PRPP
Orotate phosphoribosyltransferase (EC 2.4.2.10)
  genes: GRMZM2G367026_P01, GRMZM2G109472_P03, GRMZM2G301172_P01
  PPi + Orotidylic acid <=> PRPP + Orotate
Ribonucleotide reductase of class Ia (aerobic), alpha subunit (EC 1.17.4.1)
  genes: LOC100502278 (GRMZM2G340527_P01), GRMZM2G304362_P01
  H2O + dUTP + Ox-Thioredoxin <=> UTP + Red-Thioredoxin
  H2O + dCTP + Ox-Thioredoxin <=> CTP + Red-Thioredoxin
  H2O + dADP + Ox-Thioredoxin <=> ADP + Red-Thioredoxin
  H2O + dGDP + Ox-Thioredoxin <=> GDP + Red-Thioredoxin
  H2O + dCDP + Ox-Thioredoxin <=> CDP + Red-Thioredoxin
  H2O + dGTP + Ox-Thioredoxin <=> GTP + Red-Thioredoxin
  H2O + dUDP + Ox-Thioredoxin <=> UDP + Red-Thioredoxin
  H2O + dATP + Ox-Thioredoxin <=> ATP + Red-Thioredoxin
Ribonucleotide reductase of class Ia (aerobic), beta subunit (EC 1.17.4.1)
  genes: LOC100284475 (GRMZM2G060163_P01), LOC100192012 (GRMZM2G323679_P01), LOC100193273 (GRMZM2G155546_P01)
  H2O + dUTP + Ox-Thioredoxin <=> UTP + Red-Thioredoxin
  H2O + dCTP + Ox-Thioredoxin <=> CTP + Red-Thioredoxin
  H2O + dADP + Ox-Thioredoxin <=> ADP + Red-Thioredoxin
  H2O + dGDP + Ox-Thioredoxin <=> GDP + Red-Thioredoxin
  H2O + dCDP + Ox-Thioredoxin <=> CDP + Red-Thioredoxin
  H2O + dGTP + Ox-Thioredoxin <=> GTP + Red-Thioredoxin
  H2O + dUDP + Ox-Thioredoxin <=> UDP + Red-Thioredoxin
  H2O + dATP + Ox-Thioredoxin <=> ATP + Red-Thioredoxin
Deoxycytidine monophosphate deaminase (EC 3.5.4.12)
  genes: LOC100285892 (GRMZM2G124091_P02)
  H2O + H+ + dCMP => NH3 + dUMP
Thymidylate synthase (EC 2.1.1.45)
  genes: GRMZM2G157586_P01, LOC103644908 (GRMZM2G421493_P01), LOC541707 (GRMZM2G005990_P01), LOC100286018 (GRMZM2G139880_P01), LOC103653497 (GRMZM2G072608_P01)
  5-10-Methylenetetrahydrofolate + dUMP => dTMP + Dihydrofolate
Thymidylate kinase (EC 2.7.4.9)
  genes: LOC103647875 (GRMZM2G141551_P01)
  ATP + dTMP <=> ADP + dTDP
CTP synthase (EC 6.3.4.2)
  genes: LOC100194241 (GRMZM5G855337_P01), AC234185.1_FGP004, LOC100285653 (GRMZM2G153058_P01), LOC100193891 (GRMZM2G330302_P01), LOC100281709 (GRMZM2G132547_P01), LOC100280500 (GRMZM2G122999_P02)
  H2O + ATP + L-Glutamine + UTP <=> ADP + Phosphate + L-Glutamate + CTP + 2 H+
Deoxyuridine 5'-triphosphate nucleotidohydrolase (EC 3.6.1.23)
  genes: LOC103643771 (GRMZM2G044762_P01)
  H2O + dUTP => PPi + H+ + dUMP
Dihydroorotate dehydrogenase [quinone] (EC 1.3.5.2)
  genes: LOC100285695 (GRMZM2G043776_P01)
  S-Dihydroorotate + Ubiquinone-8 => Orotate + Ubiquinol-8

Class: Energy; Nucleic acids

MetaCyc pathways covered: UMP biosynthesis I